# RNA degradation - Caldicellulosiruptor owensensis
KEGG pathway cow03018
Organism: Caldicellulosiruptor owensensis (Prokaryotes > Bacteria > other Bacillota > Caldicellulosiruptor)
Derived from the reference map by orthology, which does not show that the pathway is active here.
Class: Genetic Information Processing > Folding, sorting and degradation

Genes
* Calow_1182: enolase [K01689; EC 4.2.1.11]
* Calow_0874: polyribonucleotide nucleotidyltransferase [K00962; EC 2.7.7.8]
* Calow_1794: ribonuclease R [K12573; EC 3.1.13.1]
* Calow_0880: transcription termination factor Rho [K03628]
* Calow_0772: metal dependent phosphohydrolase [K18682; EC 3.1.-.-]
* Calow_0503: RNA-metabolising metallo-beta-lactamase [K12574; EC 3.1.-.-]
* Calow_1056: 6-phosphofructokinase [K00850; EC 2.7.1.11]
* Calow_1329: chaperone protein DnaK [K04043]
* Calow_1827: chaperonin GroEL [K04077; EC 5.6.1.7]
* Calow_1276: RNA chaperone Hfq [K03666]
